GMP biosynthesis in Papilio xuthus

Class: Purine metabolism. Proteins placed by automatic annotation (unreviewed entries).

Other members. Genes: RR46_08130 (A0A194Q9Y7)
